Protein lipoylation via endogenous pathway in Agromyces mariniharenae

Class: Protein modification. Proteins placed by automatic annotation (unreviewed entries).

Sub-pathway: protein N(6)-(lipoyl)lysine from octanoyl-[acyl-carrier-protein]
Step 1 of 2: lipoyl(octanoyl) transferase (EC 2.3.1.181). Genes: lipB (FYC51_17615, A0A5S4UVM7)
  octanoyl-[ACP] + L-lysyl-[protein] = N(6)-octanoyl-L-lysyl-[protein] + holo-[ACP] + H(+) [RHEA:17665]
Step 2 of 2: lipoyl synthase (EC 2.8.1.8). Genes: lipA (FYC51_17620, A0A5S4UXU7)
  [[Fe-S] cluster scaffold protein carrying a second [4Fe-4S](2+) cluster] + N(6)-octanoyl-L-lysyl-[protein] + 2 oxidized [2Fe-2S]-[ferredoxin] + 2 S-adenosyl-L-methionine + 4 H(+) = [[Fe-S] cluster scaffold protein] + N(6)-[(R)-dihydrolipoyl]-L-lysyl-[protein] + 4 Fe(3+) + 2 hydrogen sulfide + 2 5'-deoxyadenosine + 2 L-methionine + 2 reduced [2Fe-2S]-[ferredoxin] [RHEA:16585]
